Transcription-Coupled Nucleotide Excision Repair (TC-NER)

Organism: Gallus gallus
Source: Reactome R-GGA-6781827; GO: transcription-coupled nucleotide-excision repair (GO:0006283)

Inferred computationally, by protein orthology, from the curated human pathway; names of forms and residue numbers follow that pathway's proteins.

PMID: 11823795, 19023283, 3466163, 24954209, 23906714

Part of: Nucleotide Excision Repair
Contains the pathways:
- Formation of TC-NER Pre-Incision Complex (followed by: Dual incision in TC-NER)
- Dual incision in TC-NER (followed by: Gap-filling DNA repair synthesis and ligation in TC-NER)
- Gap-filling DNA repair synthesis and ligation in TC-NER

Participating genes (sub-pathways included) (62): A0A8V0X772, AQR, CCNH, CDK7, COPS2, COPS3, COPS4, COPS5, COPS7B, COPS8, CUL4A, CUL4B, DDB1, ERCC3, ERCC4, ERCC5, ERCC6, ERCC8, GPS1, GTF2H1, GTF2H2, GTF2H3, GTF2H5, ISY1, LIG1, MNAT1, PCNA, POLD2, POLD3, POLD4, POLE, POLE2, POLE3, POLE4, POLK, POLR2B, POLR2C, POLR2D, POLR2E, POLR2F, POLR2H, POLR2I, POLR2L, PPIE, PRPF19, RBX1, RCJMB04_19l10, RFC1, RFC2, RFC3, RFC4, RFC5, RPA1, RPA2, RPA3, RPS27A, TCEA1, UBA52, USP7, UVSSA, XPA, ZNF830